Sulfur metabolism in Jatrophihabitans endophyticus DSM 45627
Subsystem of EMBL GEMs Jatrophihabitans endophyticus DSM 45627, a genome-scale metabolic model of Jatrophihabitans endophyticus DSM 45627. It holds 6 reactions and 4 genes.
The model file names no subsystems; reactions are grouped by the subsystem or pathway that their identifiers have in BiGG, VMH, KEGG or MetaCyc, so a group may be only a fragment of its pathway.

reaction | equation | compartment | EC | gene rule | PMID
FDMOtau: FMNH2 dependent monooxygenase | Reduced FMN + O2 + Taurine => Aminoacetaldehyde + FMN + H+ + H2O + Sulfite | cytosol | - | WP_073386429.1 | -
ALDD31: Aminoacetaldehyde oxidation | Aminoacetaldehyde + H2O + NAD+ => Glycine + 2 H+ + NADH | cytosol | - | WP_073385525.1 | -
SULRi: Sulfite reductase (NADPH2) | 5 H+ + 3 NADPH + Sulfite => 3 H2O + Hydrogen sulfide + 3 NADP+ | cytosol | 1.8.1.2 | - | -
MSHAMID | H2O + Bimane conjugated mycothiol (mtb) => 1D-myo-inositol 2-deoxy-D-glucopyranoside + Acetyl-cystine-bimane | cytosol | - | WP_073392034.1 | -
MSHS: Mycothiol synthase | Acetyl-CoA + Cys-1D-myo-inositol 2-deoxy-D-glucopyranoside => CoA + Mycothiol (reduced) | cytosol | - | WP_073388838.1 | -
SULR2pp: Sulfite reductase (menaquinol) periplasmic | 3 Menaquinol 8 [cytosol] + 2 H+ [periplasm] + Sulfite [periplasm] => 3 Menaquinone 8 [cytosol] + 3 H2O [periplasm] + Hydrogen sulfide [periplasm] | several | - | - | -